# Exopolysaccharide biosynthesis - Vibrio vulnificus 93U204
KEGG pathway vvl00543
Organism: Vibrio vulnificus 93U204 (Prokaryotes > Bacteria > other Gammaproteobacteria > Vibrio)
Projected from a reference pathway through KEGG orthologs, so not all of it need apply to this organism.
Class: Metabolism > Glycan biosynthesis and metabolism

Extracellular polysaccharides or exopolysaccharides (EPS) are diverse macromolecules synthesized by microorganisms and secreted into the surrounding environment. Major parts of biofilms for bacterial communities are formed by exopolysaccharides, such as colonic acid, alginate, Psl polysaccharide, poly-N-acetyl-glucosamine and vibrio polysaccharide. Other examples of EPSs include amylovoran and stewartan in plant-pathogenic bacteria, as well as industrially used xanthan.

Genes
VV93_v1c33820: capsular polysaccharide biosynthesis glycosyltransferase [K03606; EC 2.7.8.31]
cysE (VV93_v1c28140): serine acetyltransferase [K00640; EC 2.3.1.30]

Related pathways
Biofilm formation - Vibrio cholerae
